UBXN2B: predicted functional interactions
Reactome functional interaction network. Organism: Homo sapiens.

- UBXN2B has a predicted functional interaction (classifier score) with FAF1 (0.96), FAF2 (0.89), GSK3B (0.90), NSFL1C (0.98), UBR2 (0.89), VCP (0.98), VCPIP1 (0.90), WIPF1 (0.90).